Organism: Chenopodium quinoa
Source: MapMan bin assignment (MapMan store resource 546)

Genes assigned to this bin (8):
aur62000431-ra, aur62000432-ra, aur62006408-ra, aur62006777-ra, aur62006778-ra, aur62011750-ra, aur62024594-ra, aur62029756-ra

MapMan bin: Carbohydrate metabolism > oligosaccharide metabolism > galactinol synthase
Identifier: 3.4.1
Parent bin: Carbohydrate metabolism > oligosaccharide metabolism
